UMP biosynthesis via de novo pathway in Fasciola hepatica

Class: Pyrimidine metabolism. Proteins placed by automatic annotation (unreviewed entries).

Sub-pathway: (S)-dihydroorotate from bicarbonate
Step 2 of 3: aspartate carbamoyltransferase (EC 2.1.3.2); carbamoyl-phosphate synthase (glutamine-hydrolyzing) (EC 6.3.5.5); dihydroorotase (EC 3.5.2.3); carbamoyl-phosphate synthase (ammonia) (EC 6.3.4.16); glutaminase (EC 3.5.1.2). Genes: D915_004640 (A0A4E0R763)
  carbamoyl phosphate + L-aspartate = N-carbamoyl-L-aspartate + phosphate + H(+) [RHEA:20013]
  hydrogencarbonate + L-glutamine + 2 ATP + H2O = carbamoyl phosphate + L-glutamate + 2 ADP + phosphate + 2 H(+) [RHEA:18633]
  (S)-dihydroorotate + H2O = N-carbamoyl-L-aspartate + H(+) [RHEA:24296]
  hydrogencarbonate + NH4(+) + 2 ATP = carbamoyl phosphate + 2 ADP + phosphate + 2 H(+) [RHEA:18029]
  L-glutamine + H2O = L-glutamate + NH4(+) [RHEA:15889]

Sub-pathway: orotate from (S)-dihydroorotate (quinone route)
Step 1 of 1: dihydroorotate dehydrogenase (quinone) (EC 1.3.5.2). Genes: D915_004465 (A0A4E0RC00)
  (S)-dihydroorotate + a quinone = orotate + a quinol [RHEA:30187]

Sub-pathway: UMP from orotate
Step 2 of 2: orotidine-5'-phosphate decarboxylase (EC 4.1.1.23). Genes: D915_005434 (A0A4E0RB51)
  orotidine 5'-phosphate + H(+) = UMP + CO2 [RHEA:11596]
